One subsystem of Gut microbiome atlas model msp_1128, a genome-scale metabolic model of unclassified Agathobaculum (metagenomic species pangenome msp_1128): 7 reactions.
The model file names no subsystems; reactions are grouped by the subsystem or pathway that their identifiers have in BiGG, VMH, KEGG or MetaCyc, so a group may be only a fragment of its pathway.

reaction | equation | compartment | EC | gene rule | PMID
UDPglucose 4-epimerase | UDP-glucose <-> UDP-galactose | cytosol | 5.1.3.2 | - | -
UDP-D-galactopyranose furanomutase | UDP-galactose <-> UDP-D-galacto-1,4-furanose | cytosol | 5.4.99.9 | - | -
alpha-D-Glucoside glucohydrolase | H2O + Sucrose -> D-Glucose + D-Fructose | cytosol | 3.2.1.20, 3.2.1.26, 3.2.1.48 | - | -
ATP:D-tagatose-6-phosphate 1-phosphotransferase | ATP + D-Tagatose 6-phosphate -> ADP + D-Tagatose 1,6-biphosphate | cytosol | 2.7.1.11, 2.7.1.144, 2.7.1.145, 2.7.1.56 | - | -
ITP:D-Tagatose 6-phosphate 1-phosphotransferase | ITP + D-Tagatose 6-phosphate <-> IDP + D-Tagatose 1,6-biphosphate | cytosol | 2.7.1.11 | - | -
CTP:D-Tagatose 6-phosphate 1-phosphotransferase | CTP + D-Tagatose 6-phosphate -> CDP + D-Tagatose 1,6-biphosphate | cytosol | 2.7.1.11 | - | -
UTP:D-Tagatose 6-phosphate 1-phosphotransferase | UTP + D-Tagatose 6-phosphate -> UDP + D-Tagatose 1,6-biphosphate | cytosol | 2.7.1.11 | - | -

Subsystem: Galactose metabolism